Organism: Xenorhabdus bovienii str. kraussei Quebec. Proteins placed by automatic annotation (unreviewed entries).

Sub-pathway: L-leucine from 3-methyl-2-oxobutanoate
Step 1 of 4: 2-isopropylmalate synthase (EC 2.3.3.13). Genes: leuA (XBKQ1_1990020, A0A077P482)
  3-methyl-2-oxobutanoate + acetyl-CoA + H2O = (2S)-2-isopropylmalate + CoA + H(+) [RHEA:21524]
Step 3 of 4: 3-isopropylmalate dehydrogenase (EC 1.1.1.85). Genes: leuB (XBKQ1_1990019, A0A077PHP4)
  (2R,3S)-3-isopropylmalate + NAD(+) = 4-methyl-2-oxopentanoate + CO2 + NADH [RHEA:32271]
Step 4 of 4: branched-chain-amino-acid transaminase (EC 2.6.1.42). Genes: ilvE (XBKQ1_2340008, A0A077P5N2)
  L-leucine + 2-oxoglutarate = 4-methyl-2-oxopentanoate + L-glutamate [RHEA:18321]
  L-valine + 2-oxoglutarate = 3-methyl-2-oxobutanoate + L-glutamate [RHEA:24813]
  L-isoleucine + 2-oxoglutarate = (S)-3-methyl-2-oxopentanoate + L-glutamate [RHEA:24801]

Pathway: L-leucine biosynthesis (amino-acid biosynthesis) in Xenorhabdus bovienii str. kraussei Quebec.
